Pathway: Thiamine metabolism - Aegicerorhabdus qinzhovensis
KEGG pathway aqn00730
Organism: Aegicerorhabdus qinzhovensis (Prokaryotes > Bacteria > other Gammaproteobacteria > Aegicerorhabdus)
Projected from a reference pathway through KEGG orthologs, so not all of it need apply to this organism.
Only part of this genome's gene assignments is listed here.
Class: Metabolism > Metabolism of cofactors and vitamins

Reactions:
- Thiamin monophosphate => Thiamin diphosphate. ATP + Thiamin monophosphate <=> ADP + Thiamin diphosphate (R00617, EC 2.7.4.16). Catalysed by thiamine-monophosphate kinase: thiL (WDB71_02740).
